MCM2
Organism: Homo sapiens

Predicted complexes listed under this subunit:
1. MCM2, MCMBP [hu.MAP3]
2. MCM2, MMS22L [hu.MAP3]
3. MCM4, MCM2, MCM6 [hu.MAP2]
4. MCM4, MCM2, MCM6, MCMBP [hu.MAP3]
5. MCM3, MCM4, MCM2, MCM6, MCMBP [hu.MAP3]
6. MCM4, MCM7, MCM2, MCM6, MCMBP [hu.MAP3]
7. MCM4, MCM5, MCM7, MCM2, MCM6, MCMBP [hu.MAP3]
8. MCM4, MCM7, MCM2, MCM6, MCMBP, TIMELESS [hu.MAP3]
9. MCM3, MCM4, MCM7, MCM2, SUB1, MCMBP, CCDC88C [hu.MAP]
10. MCM3, MCM4, MCM5, MCM7, MCM2, MCM6, MCM10, MCMBP [hu.MAP2]
11. MCM3, MCM4, MCM5, MCM7, MCM2, ILF2, ORC2, MCM6 [CFinder, Compleat]
12. ORC5, ORC4, MCM3, MCM4, MCM7, MCM2, ORC2, DBF4 [CFinder, Compleat]
13. MCM3, MCM4, MCM5, MCM7, MCM2, SSRP1, MCM6, TONSL [CFinder, Compleat]
14. MCM3, MCM4, MCM5, MCM7, MCM2, MCM6, MCM10, MCMBP, CCDC88C, TIMELESS [hu.MAP2]
15. MCM3, MCM4, MCM5, MCM7, MCM2, PPAT, MCM6, SF3A1, RBM12B, TSKS [Havugimana2012]
16. MCM3, MCM4, MCM5, MCM7, MCM2, MCM6, MCM10, TRMT2A, MCMBP, PLEKHF2, CCDC88C [hu.MAP2]
17. ORC4, CDC45, MCM3, MCM4, MCM7, MCM2, MCM6, MCM10, MCMBP, ORC6 [Compleat, NetworkBlast]
18. MCM3, DNMT1, MCM4, MCM5, MCM7, MCM2, SUB1, MCM6, FNBP1L, MCMBP, CCDC88C, PTRH2 [hu.MAP]
19. ORC4, CDC45, TGFB1, MCM3, MCM4, MCM7, MCM2, ORC2, MCM6, SMAD2, MCM10 [Compleat, NetworkBlast]
20. ORC4, CDC45, HSPB1, MCM3, MCM4, MCM7, MCM2, ORC2, MCM6, MCM10, PPWD1 [Compleat, NetworkBlast]
21. HT_DM_Cluster60: MCM3, MCM4, MCM5, MCM7, MCM2, MCM6, MCMBP [Compleat, hu.MAP2; PMID 22036573]
22. ORC4, CDC45, MCM3, MCM4, MCM7, MCM2, MCM6, NUMA1, TIMM50, MCM10, MCMBP [Compleat, NetworkBlast]
23. ORC4, CDC45, MCM3, MCM4, MCM7, MCM2, ORC2, MCM6, MCM10, GINS4, MCMBP, GINS2 [Compleat, NetworkBlast]
24. MCM3, MCM4, MCM5, MCM7, MCM2, MCM6, GINS1, GINS4, GINS3, MCMBP, TIPIN, CLSPN, TIMELESS, GINS2 [hu.MAP3]
25. ORC4, CDC45, MCM3, MCM4, MCM7, MCM2, ORC2, MCM6, MCM10, GINS4, MCMBP, ORC3, ORC6 [Compleat, NetworkBlast]
26. ORC5, MCM3, MCM4, MCM7, CBX5, MCM2, CBX1, SSRP1, CBX3, ORC2, MCM6, MCM10, ORC3, ORC6 [Compleat, NetworkBlast]
27. ORC5, ORC4, CDC45, MCM3, MCM4, MCM7, MCM2, ILF2, ORC2, MCM6, MCM10, MCMBP, ORC3, ORC6 [Compleat, NetworkBlast]
28. CDC45, MCM3, MCM4, MCM5, MCM7, MCM2, MCM6, GINS1, GINS4, GINS3, MCMBP, TIPIN, CLSPN, TIMELESS, GINS2 [hu.MAP3]
29. MCM3, MCM4, MCM5, MCM7, MCM2, MCM6, GINS1, GINS4, GINS3, MCMBP, TIPIN, CLSPN, TIMELESS, GINS2, CDIN1 [hu.MAP3]
30. ORC5, ORC4, CDC45, MCM3, MCM4, MCM7, MCM2, MCM6, NUMA1, TIMM50, MCM10, MCMBP, ORC3, ORC6 [Compleat, NetworkBlast]
31. CDC7, ORC5, ORC4, MCM3, MCM4, MCM5, MCM7, BRCA1, MCM2, ORC1, ORC2, MCM6, CDC6, ORC3, DBF4 [Compleat, NetworkBlast]
32. CDC7, ORC5, ORC4, MCM3, MCM4, MCM5, MCM7, MCM2, HSPA2, ORC1, ORC2, COP1, CDC6, ORC3, DBF4 [Compleat, NetworkBlast]
33. ORC5, ORC4, CDC45, NUCLEOLIN, MCM3, MCM4, MCM7, MCM2, FHL2, MCM6, MCM10, MCMBP, ORC3, ORC6 [Compleat, NetworkBlast]
34. CDC7, ORC5, ORC4, CCNE2, MCM3, MCM4, MCM5, MCM7, MCM2, ORC1, ORC2, MCM10, CDC6, ORC3, DBF4 [Compleat, NetworkBlast]
35. CDC7, FOXP2, ORC5, ORC4, MCM3, MCM4, MCM5, MCM7, MCM2, ORC1, ORC2, FOXP4, CDC6, ORC3, DBF4 [Compleat, NetworkBlast]
36. CDC7, ORC5, ORC4, MCM3, MCM4, MCM5, MCM7, MCM2, ORC1, ORC2, CDC6, ORC3, DBF4, FOXJ3, USP15 [Compleat, NetworkBlast]
37. CDC7, ORC5, ORC4, CDC45, MCM3, MCM4, MCM5, MCM7, MCM2, ORC1, ORC2, MCM6, MCM10, ORC3, DBF4 [Compleat, NetworkBlast]
38. CDC7, ORC5, ORC4, CCNE2, MCM4, MCM5, MCM7, MCM2, HSPA2, FOXK2, ORC1, ORC2, CDC6, ORC3, DBF4 [Compleat, NetworkBlast]
39. CDC7, ORC5, CDC45, MCM3, MCM4, MCM5, MCM7, MCM2, ORC1, ORC2, MCM6, MCM10, DBF4B, CDC6, ORC3 [Compleat, NetworkBlast]
40. CDC7, CDC45, MCM3, MCM4, MCM5, MCM7, HSPA1L, MCM2, MCM6, CRY1, MCM10, GINS4, TIPIN, TIMELESS [Compleat, NetworkBlast]
41. CDC45, POLA1, RPA1, MCM4, MCM7, HSPA13, PRIM1, PRIM2, MCM2, POLE, POLA2, MCM10, CHTF18, GINS4 [Compleat, NetworkBlast]
42. CDC7, ORC5, CDC45, MCM3, MCM4, MCM5, MCM7, MCM2, ORC2, MCM6, MCM10, GINS4, GINS3, DBF4, GINS2 [Compleat, NetworkBlast]
43. CDC7, ORC5, CDC45, MCM3, MCM4, MCM5, MCM7, COPB2, MCM2, ORC2, MCM6, MCM10, DBF4B, ORC3, GRHPR [Compleat, NetworkBlast]
44. CDC7, CDC45, POLA1, MCM3, MCM4, MCM5, MCM7, PRIM1, PRIM2, MCM2, POLA2, MCM6, MCM10, GINS4, DBF4 [Compleat, NetworkBlast]
45. CDC45, POLA1, RPA2, MCM3, RPA1, MCM4, MCM5, MCM7, PRIM1, PRIM2, MCM2, POLA2, MCM6, MCM10, GINS4 [Compleat, NetworkBlast]
46. CDC7, ORC5, CDC45, MCM3, MCM4, MCM5, MCM7, MCM2, ORC2, MCM6, MCM10, GINS4, ORC3, DBF4, TIMELESS [Compleat, NetworkBlast]
47. MCM3, MCM4, MCM5, MCM7, MCM2, MCM6, GINS1, SPIN4, UBR7, SPIN2B, GINS4, GINS3, MCMBP, TIPIN, CLSPN, TIMELESS, GINS2 [hu.MAP3]